Organism: Oryza brachyantha
Source: MapMan bin assignment (PLAZA 5.0)

Genes assigned to this bin (1):
- LOC102705342 (uncharacterized LOC102705342)

MapMan bin: Cell wall organisation > sporopollenin > exine wall formation > primexine deposition factor (NPU)
Identifier: 21.8.3.3
Parent bin: Cell wall organisation > sporopollenin > exine wall formation
